Pathway: Inositol phosphate metabolism - Gallibacterium salpingitidis
KEGG pathway gss00562
Organism: Gallibacterium salpingitidis (Prokaryotes > Bacteria > other Gammaproteobacteria > Gallibacterium)
Projected from a reference pathway through KEGG orthologs, so not all of it need apply to this organism.
Class: Metabolism > Carbohydrate metabolism

## Reactions
1D-myo-Inositol 3-phosphate => myo-Inositol. 1D-myo-Inositol 3-phosphate + H2O <=> myo-Inositol + Orthophosphate (R01187, EC 3.1.3.25). Catalysed by myo-inositol-1(or 4)-monophosphatase: NYR30_02945, suhB (NYR30_09925).
1-Phosphatidyl-D-myo-inositol => Inositol 1-phosphate. 1-Phosphatidyl-D-myo-inositol + H2O <=> Inositol 1-phosphate + 1,2-Diacyl-sn-glycerol (R03332, EC 4.6.1.13). Catalysed by 1-phosphatidylinositol phosphodiesterase: NYR30_02960.
Inositol 1-phosphate => myo-Inositol. Inositol 1-phosphate + H2O <=> myo-Inositol + Orthophosphate (R01185, EC 3.1.3.25). Catalysed by myo-inositol-1(or 4)-monophosphatase: NYR30_02945, suhB.
myo-Inositol <=> 2,4,6/3,5-Pentahydroxycyclohexanone. myo-Inositol + NAD+ <=> 2,4,6/3,5-Pentahydroxycyclohexanone + NADH + H+ (R01183, EC 1.1.1.18). Catalysed by myo-inositol 2-dehydrogenase / D-chiro-inositol 1-dehydrogenase: iolG (NYR30_10165).
2,4,6/3,5-Pentahydroxycyclohexanone <=> 3D-3,5/4-Trihydroxycyclohexane-1,2-dione. 2,4,6/3,5-Pentahydroxycyclohexanone <=> 3D-3,5/4-Trihydroxycyclohexane-1,2-dione + H2O (R02782, EC 4.2.1.44). Catalysed by inosose dehydratase: iolE (NYR30_10160).
3D-3,5/4-Trihydroxycyclohexane-1,2-dione => 5-Deoxy-D-glucuronate. 3D-3,5/4-Trihydroxycyclohexane-1,2-dione + H2O <=> 5-Deoxy-D-glucuronate (R08603, EC 3.7.1.22). Catalysed by 3D-(3,5/4)-trihydroxycyclohexane-1,2-dione acylhydrolase (decyclizing): iolD (NYR30_10155).
5-Deoxy-D-glucuronate <=> 2-Deoxy-5-keto-D-gluconic acid (R08503, EC 5.3.1.30). Catalysed by 5-deoxy-glucuronate isomerase: iolB (NYR30_01995).
2-Deoxy-5-keto-D-gluconic acid => 2-Deoxy-5-keto-D-gluconic acid 6-phosphate. 2-Deoxy-5-keto-D-gluconic acid + ATP <=> 2-Deoxy-5-keto-D-gluconic acid 6-phosphate + ADP (R05661, EC 2.7.1.92). Catalysed by 5-dehydro-2-deoxygluconokinase: iolC (NYR30_10150).
3-Oxopropanoate => Acetyl-CoA. 3-Oxopropanoate + CoA + NAD+ <=> Acetyl-CoA + CO2 + NADH + H+ (R00705, EC 1.2.1.18, 1.2.1.27). Catalysed by malonate-semialdehyde dehydrogenase (acetylating) / methylmalonate-semialdehyde dehydrogenase: NYR30_01990.
3-Oxopropanoate => Acetyl-CoA. 3-Oxopropanoate + CoA + NADP+ <=> Acetyl-CoA + CO2 + NADPH + H+ (R00706, EC 1.2.1.18). Catalysed by malonate-semialdehyde dehydrogenase (acetylating) / methylmalonate-semialdehyde dehydrogenase: NYR30_01990.
Glycerone phosphate => D-Glyceraldehyde 3-phosphate. D-Glyceraldehyde 3-phosphate <=> Glycerone phosphate (R01015, EC 5.3.1.1). Catalysed by triosephosphate isomerase (TIM): NYR30_01025, tpiA (NYR30_02270).
myo-Inositol 4-phosphate => myo-Inositol. myo-Inositol 4-phosphate + H2O <=> myo-Inositol + Orthophosphate (R01186, EC 3.1.3.25). Catalysed by myo-inositol-1(or 4)-monophosphatase: NYR30_02945, suhB.
1D-chiro-Inositol <=> 1-Keto-D-chiro-inositol. 1D-chiro-Inositol + NAD+ <=> 1-Keto-D-chiro-inositol + NADH + H+ (R09951, EC 1.1.1.369). Catalysed by myo-inositol 2-dehydrogenase / D-chiro-inositol 1-dehydrogenase: iolG.

## Compounds on the reference map, across all species
Acetyl-CoA; D-Glucose 6-phosphate; Glycerone phosphate; D-Glyceraldehyde 3-phosphate; myo-Inositol; D-Glucuronate; 3-Oxopropanoate; D-Tagaturonate; 1,2-Diacyl-sn-glycerol; 2,4,6/3,5-Pentahydroxycyclohexanone; Inositol 1-phosphate; 1-Phosphatidyl-D-myo-inositol; Phytic acid; 1D-myo-Inositol 1,4-bisphosphate; 1D-myo-Inositol 1,3,4-trisphosphate; D-myo-Inositol 1,4,5-trisphosphate; 1D-myo-Inositol 1,3,4,5-tetrakisphosphate; 1-Phosphatidyl-1D-myo-inositol 4-phosphate; 1D-myo-Inositol 1,3,4,5,6-pentakisphosphate; myo-Inositol 4-phosphate; D-Bornesitol; L-Bornesitol; 1D-myo-Inositol 3-phosphate; D-myo-Inositol 1,3-bisphosphate; D-myo-Inositol 3,4-bisphosphate; 3D-3,5/4-Trihydroxycyclohexane-1,2-dione; 1D-myo-Inositol 1,3,4,6-tetrakisphosphate; 1D-myo-Inositol 3,4,5,6-tetrakisphosphate; 1-Phosphatidyl-1D-myo-inositol 3-phosphate; D-myo-Inositol 1,2,4,5,6-pentakisphosphate; Inositol 1,2,3,5,6-pentakisphosphate; 1-Phosphatidyl-D-myo-inositol 4,5-bisphosphate; Phosphatidylinositol-3,4,5-trisphosphate; scyllo-Inositol; 2-Deoxy-5-keto-D-gluconic acid; 2-Deoxy-5-keto-D-gluconic acid 6-phosphate; 1-Diphosinositol pentakisphosphate; 5-PP-InsP5; 1-Phosphatidyl-1D-myo-inositol 3,4-bisphosphate; 1D-myo-Inositol 1,4,5,6-tetrakisphosphate; 1-Phosphatidyl-1D-myo-inositol 3,5-bisphosphate; 1-Phosphatidyl-1D-myo-inositol 5-phosphate; 5-Deoxy-D-glucuronate; CDP-1L-myo-inositol; Bis(1L-myo-inositol)-3,1'-phosphate 1-phosphate; 1D-chiro-Inositol; 1-Keto-D-chiro-inositol; 1D-myo-Inositol 1,5-bis(diphosphate) 2,3,4,6-tetrakisphosphate; 3-Dehydro-scyllo-inosose; 5-Dehydro-L-gluconate

## Related pathways
Glycolysis / Gluconeogenesis; Citrate cycle (TCA cycle); Pentose and glucuronate interconversions; Glycerophospholipid metabolism
